A KEGG organism pathway
Organism: Macrococcoides caseolyticum (Prokaryotes > Bacteria > Bacilli > Macrococcoides)
Genes are placed on KEGG's reference pathway by orthology. The organism may not use every step.

Reactions:
* 2-Hydroxy-2,4-pentadienoate => 4-Hydroxy-2-oxopentanoate. 2-Hydroxy-2,4-pentadienoate + H2O <=> 4-Hydroxy-2-oxopentanoate (R02601, EC 4.2.1.80). Catalysed by 2-keto-4-pentenoate hydratase: MCCL_1828.
* 4-Methylcatechol => 2-Hydroxy-5-methyl-cis,cis-muconic semialdehyde. 4-Methylcatechol + Oxygen <=> 2-Hydroxy-5-methyl-cis,cis-muconic semialdehyde (R05295, EC 1.13.11.2). Catalysed by catechol 2,3-dioxygenase: MCCL_1717.
* 2,3-Dihydroxytoluene => 2-Hydroxy-6-keto-2,4-heptadienoate. 2,3-Dihydroxytoluene + Oxygen <=> 2-Hydroxy-6-keto-2,4-heptadienoate (R04089, EC 1.13.11.2). Catalysed by catechol 2,3-dioxygenase: MCCL_1717.

The pathway described above: Xylene degradation - Macrococcoides caseolyticum
KEGG pathway mcl00622
Class: Metabolism > Xenobiotics biodegradation and metabolism
